RNA processing > RNA modification > mRNA methylation > N6-methyladenosine methylation reading > methylation reader (ECT)
Solanum lycopersicum, MapMan bin assignment (MapMan store resource 539)

Identifier: 16.2.5.2.1
Parent bin: RNA processing > RNA modification > mRNA methylation > N6-methyladenosine methylation reading

Genes assigned to this bin (4):
- LOC101245931 (YTH domain-containing protein ECT4)
- LOC101248578 (YTH domain-containing protein ECT3)
- LOC101253713 (YTH domain-containing protein ECT4)
- LOC101267743 (YTH domain-containing protein ECT1)
